# One carbon pool by folate - Danaus plexippus (monarch butterfly)
KEGG pathway dpl00670
Organism: Danaus plexippus (monarch butterfly) (Eukaryotes > Animals > Insects > Lepidoptera)
Projected from a reference pathway through KEGG orthologs, so not all of it need apply to this organism.
Class: Metabolism > Metabolism of cofactors and vitamins

C1-unit interconversion, eukaryotes (module M00141, complete in this genome)
1. Tetrahydrofolate <=> 5,10-Methylenetetrahydrofolate. 5,10-Methylenetetrahydrofolate + Glycine + H2O <=> Tetrahydrofolate + L-Serine (R00945, EC 2.1.2.1). Catalysed by glycine hydroxymethyltransferase: KGM_205888.
2. 5,10-Methylenetetrahydrofolate <=> 5,10-Methenyltetrahydrofolate. 5,10-Methylenetetrahydrofolate + NADP+ <=> 5,10-Methenyltetrahydrofolate + NADPH (R01220, EC 1.5.1.5). Catalysed by methylenetetrahydrofolate dehydrogenase (NADP+) / methenyltetrahydrofolate cyclohydrolase / formyltetrahydrofolate synthetase: KGM_211321. Alternatively: 5,10-Methylenetetrahydrofolate + NAD+ <=> 5,10-Methenyltetrahydrofolate + NADH (R01218, EC 1.5.1.15). Catalysed by methylenetetrahydrofolate dehydrogenase(NAD+) / 5,10-methenyltetrahydrofolate cyclohydrolase: KGM_215394.
3. 5,10-Methenyltetrahydrofolate <=> 10-Formyltetrahydrofolate. 5,10-Methenyltetrahydrofolate + H2O <=> 10-Formyltetrahydrofolate + H+ (R01655, EC 3.5.4.9). Catalysed by methylenetetrahydrofolate dehydrogenase (NADP+) / methenyltetrahydrofolate cyclohydrolase / formyltetrahydrofolate synthetase: KGM_211321; methylenetetrahydrofolate dehydrogenase(NAD+) / 5,10-methenyltetrahydrofolate cyclohydrolase: KGM_215394.
4. 10-Formyltetrahydrofolate <=> Tetrahydrofolate. Tetrahydrofolate + Formate + ATP <=> ADP + Orthophosphate + 10-Formyltetrahydrofolate (R00943, EC 6.3.4.3). Catalysed by methylenetetrahydrofolate dehydrogenase (NADP+) / methenyltetrahydrofolate cyclohydrolase / formyltetrahydrofolate synthetase: KGM_211321.

Methionine degradation (module M00035, complete in this genome)
1. L-Methionine => S-Adenosyl-L-methionine. Orthophosphate + Diphosphate + S-Adenosyl-L-methionine <=> ATP + L-Methionine + H2O (R00177, EC 2.5.1.6). Catalysed by S-adenosylmethionine synthetase: KGM_204514.
2. S-Adenosyl-L-methionine => S-Adenosyl-L-homocysteine. S-Adenosyl-L-methionine + DNA cytosine <=> S-Adenosyl-L-homocysteine + 5-Methylcytosine in DNA (R04858, EC 2.1.1.37). Catalysed by DNA (cytosine-5)-methyltransferase 1: KGM_201680.
3. S-Adenosyl-L-homocysteine => L-Homocysteine. S-Adenosyl-L-homocysteine + H2O <=> Adenosine + L-Homocysteine (R00192, EC 3.13.2.1). Catalysed by adenosylhomocysteinase: KGM_211094.
4. L-Serine + L-Homocysteine => L-Cystathionine. L-Serine + L-Homocysteine <=> L-Cystathionine + H2O (R01290, EC 4.2.1.22). Catalysed by cystathionine beta-synthase: KGM_202278A, KGM_202279A.

Further reactions
- Sarcosine => Glycine. Sarcosine + Tetrahydrofolate + Electron-transferring flavoprotein <=> Glycine + 5,10-Methylenetetrahydrofolate + Reduced electron-transferring flavoprotein (R00611, EC 1.5.8.3). Catalysed by sarcosine dehydrogenase: KGM_204504.
- L-Cystathionine => L-Cysteine. L-Cystathionine + H2O <=> L-Cysteine + Ammonia + 2-Oxobutanoate (R01001, EC 4.4.1.1). Catalysed by cystathionine gamma-lyase: KGM_215780.
- Betaine aldehyde => Betaine. Betaine aldehyde + NAD+ + H2O <=> Betaine + NADH + 2 H+ (R02565, EC 1.2.1.8). Catalysed by aldehyde dehydrogenase family 7 member A1: KGM_212105.
- Betaine aldehyde => Betaine. Betaine aldehyde + NADP+ + H2O <=> Betaine + NADPH + 2 H+ (R02566, EC 1.2.1.8). Catalysed by aldehyde dehydrogenase family 7 member A1: KGM_212105.
- Tetrahydrofolate <=> 5,10-Methylenetetrahydrofolate. [Protein]-S8-aminomethyldihydrolipoyllysine + Tetrahydrofolate <=> Dihydrolipoylprotein + 5,10-Methylenetetrahydrofolate + Ammonia (R04125, EC 2.1.2.10). Catalysed by glycine cleavage system T protein (aminomethyltransferase): KGM_205008.
- 5,10-Methylenetetrahydrofolate <=> Dihydrofolate. dUMP + 5,10-Methylenetetrahydrofolate <=> Dihydrofolate + dTMP (R02101, EC 2.1.1.45). Catalysed by thymidylate synthase: KGM_205624.
- 5,10-Methenyltetrahydrofolate => Folinic acid. Folinic acid <=> 5,10-Methenyltetrahydrofolate + H2O (R02300, EC 2.1.2.10). Catalysed by glycine cleavage system T protein (aminomethyltransferase): KGM_205008.
- Folinic acid => 5,10-Methenyltetrahydrofolate. ATP + Folinic acid + H+ <=> ADP + Orthophosphate + 5,10-Methenyltetrahydrofolate (R02301, EC 6.3.3.2). Catalysed by 5-formyltetrahydrofolate cyclo-ligase: KGM_209129.
- 5,10-Methenyltetrahydrofolate => Tetrahydrofolate. 5'-Phosphoribosylglycinamide + 5,10-Methenyltetrahydrofolate + H2O <=> 5'-Phosphoribosyl-N-formylglycinamide + Tetrahydrofolate (R04326, EC 2.1.2.2). Catalysed by phosphoribosylamine--glycine ligase / phosphoribosylglycinamide formyltransferase / phosphoribosylformylglycinamidine cyclo-ligase: KGM_206359.
- 10-Formyltetrahydrofolate => Tetrahydrofolate. 10-Formyltetrahydrofolate + NADP+ + H2O <=> Tetrahydrofolate + CO2 + NADPH + H+ (R00941, EC 1.5.1.6). Catalysed by formyltetrahydrofolate dehydrogenase: KGM_206880.
- 10-Formyltetrahydrofolate <=> Tetrahydrofolate. 10-Formyltetrahydrofolate + 5'-Phosphoribosylglycinamide <=> Tetrahydrofolate + 5'-Phosphoribosyl-N-formylglycinamide (R04325, EC 2.1.2.2). Catalysed by phosphoribosylamine--glycine ligase / phosphoribosylglycinamide formyltransferase / phosphoribosylformylglycinamidine cyclo-ligase: KGM_206359.
- 10-Formyltetrahydrofolate <=> Tetrahydrofolate. 10-Formyltetrahydrofolate + 1-(5'-Phosphoribosyl)-5-amino-4-imidazolecarboxamide <=> Tetrahydrofolate + 1-(5'-Phosphoribosyl)-5-formamido-4-imidazolecarboxamide (R04560, EC 2.1.2.3). Catalysed by phosphoribosylaminoimidazolecarboxamide formyltransferase / IMP cyclohydrolase: KGM_208890.
- Glycine + S-Adenosyl-L-methionine => Sarcosine + S-Adenosyl-L-homocysteine. S-Adenosyl-L-methionine + Glycine <=> S-Adenosyl-L-homocysteine + Sarcosine (R00367, EC 2.1.1.20). Catalysed by glycine N-methyltransferase: KGM_204745.
- L-Homocysteine => L-Methionine. S-Methyl-L-methionine + L-Homocysteine <=> 2 L-Methionine (R11063, EC 2.1.1.10). Catalysed by homocysteine S-methyltransferase: KGM_206538.

Other genes on the map
- KGM_207953: Glycine dehydrogenase [K00281; EC 1.4.4.2]
- KGM_215921: dihydrolipoamide dehydrogenase [K00382; EC 1.8.1.4]
- KGM_203006: Glycine cleavage system H protein [K02437]

Modules complete in this genome
- Methionine degradation (M00035)
- C1-unit interconversion, eukaryotes (M00141)
- Cysteine biosynthesis, homocysteine + serine => cysteine (M00338)
- Glycine cleavage system (M00621)
